A KEGG organism pathway
Organism: Thermococcus litoralis (Prokaryotes > Archaea > Methanobacteriota > Thermococcus)
Projected from a reference pathway through KEGG orthologs, so not all of it need apply to this organism.

## Reactions
* L-Aspartate => 4-Phospho-L-aspartate. ATP + L-Aspartate <=> ADP + 4-Phospho-L-aspartate (R00480, EC 2.7.2.4). Catalysed by aspartate kinase: OCC_03437.
* Pyruvate + L-Aspartate 4-semialdehyde => (2S,4S)-4-Hydroxy-2,3,4,5-tetrahydrodipicolinate. L-Aspartate 4-semialdehyde + Pyruvate <=> (2S,4S)-4-Hydroxy-2,3,4,5-tetrahydrodipicolinate + H2O (R10147, EC 4.3.3.7). Catalysed by 4-hydroxy-tetrahydrodipicolinate synthase: OCC_01699, OCC_03803.

## Other genes on the map
* OCC_03452: aspartate-semialdehyde dehydrogenase [K00133; EC 1.2.1.11]

This pathway is Monobactam biosynthesis - Thermococcus litoralis.
KEGG pathway tlt00261
Class: Metabolism > Biosynthesis of other secondary metabolites
